L-leucine biosynthesis in Chryseobacterium taichungense

Class: Amino-acid biosynthesis. Proteins placed by automatic annotation (unreviewed entries).

Sub-pathway: L-leucine from 3-methyl-2-oxobutanoate
Step 2 of 4: 3-isopropylmalate dehydratase (EC 4.2.1.33). Genes: leuD (SAMN05421856_107210, A0A1H8BUC1), leuC (SAMN05421856_107212, A0A1H8BWZ5)
  (2R,3S)-3-isopropylmalate = (2S)-2-isopropylmalate [RHEA:32287]
Step 3 of 4: 3-isopropylmalate dehydrogenase (EC 1.1.1.85). Genes: leuB (SAMN05421856_107209, A0A1H8BU00)
  (2R,3S)-3-isopropylmalate + NAD(+) = 4-methyl-2-oxopentanoate + CO2 + NADH [RHEA:32271]
Step 4 of 4: branched-chain-amino-acid transaminase (EC 2.6.1.42). Genes: ilvE (SAMN05421856_102174, A0A1H7X2P3)
  L-leucine + 2-oxoglutarate = 4-methyl-2-oxopentanoate + L-glutamate [RHEA:18321]
  L-valine + 2-oxoglutarate = 3-methyl-2-oxobutanoate + L-glutamate [RHEA:24813]
  L-isoleucine + 2-oxoglutarate = (S)-3-methyl-2-oxopentanoate + L-glutamate [RHEA:24801]
Step 4 of 4: branched-chain-amino-acid transaminase (EC 2.6.1.42). Genes: SAMN05421856_102476 (A0A1H7XIP2)
  L-valine + 2-oxoglutarate = 3-methyl-2-oxobutanoate + L-glutamate [RHEA:24813]
  L-leucine + 2-oxoglutarate = 4-methyl-2-oxopentanoate + L-glutamate [RHEA:18321]
  L-isoleucine + 2-oxoglutarate = (S)-3-methyl-2-oxopentanoate + L-glutamate [RHEA:24801]
